Nutrient uptake > sulfur assimilation > sulfate assimilation > (phospho)adenosine phosphosulfate reductase (APR)
Saccharum spontaneum, MapMan bin assignment (PLAZA 5.0)

Identifier: 25.2.1.3
Parent bin: Nutrient uptake > sulfur assimilation > sulfate assimilation

Genes assigned to this bin (3):
- Sspon.02G0006820-1A
- Sspon.02G0006820-2C
- Sspon.02G0006820-3D
